L-lysine degradation via saccharopine pathway in Cohnella thailandensis

Class: Amino-acid degradation. Proteins placed by automatic annotation (unreviewed entries).

Sub-pathway: glutaryl-CoA from L-lysine
Step 6 of 6: dihydrolipoyllysine-residue succinyltransferase (EC 2.3.1.61). Genes: odhB (H7B67_00760, A0A841SJF9)
  N(6)-[(R)-dihydrolipoyl]-L-lysyl-[protein] + succinyl-CoA = N(6)-[(R)-S(8)-succinyldihydrolipoyl]-L-lysyl-[protein] + CoA [RHEA:15213]
